Clusters of the STRING functional association network
Organism: Erythranthe guttata

Mixed, incl. CTP synthase activity, and Elongation factor 4: A0A022PSX8, A0A022PXR2, A0A022PYF5, A0A022Q0N4, A0A022Q3U5, A0A022Q5Q5, A0A022Q966, A0A022QBX1, A0A022QC60, A0A022QD53, A0A022QN61, A0A022QSA6, A0A022QSD2, A0A022QTC1, A0A022QUF5, A0A022QXI6, A0A022R3C1, A0A022R3W1, A0A022R4E3, A0A022R4W9, A0A022RCY1, A0A022RF47, A0A022RIZ3, A0A022RQW9, A0A022RUE7, A0A022RXZ4, A0A022S4A5, A0A022S5C6
Mixed, incl. GGL domain, and Guanine nucleotide-binding protein subunit gamma 1/2: A0A022Q7Q7, A0A022QDZ1, A0A022QL37, A0A022QUG9, A0A022RCR2
Mixed, incl. LEAF RUST 10 DISEASE-RESISTANCE LOCUS RECEPTOR-LIKE PROTEIN KINASE-like 1.1/1.2/1.3/1.4/1.5, and Fibronectin type III-like domain: A0A022QLA4, A0A022QNC0, A0A022QTC9, A0A022RX40, A0A022RX62
Mixed, incl. CTP synthase activity, and Sigma-70 region 2: A0A022PSX8, A0A022PXR2, A0A022PYF5, A0A022Q0N4, A0A022Q3U5, A0A022Q966, A0A022QBX1, A0A022QC60, A0A022QD53, A0A022QN61, A0A022QSA6, A0A022QSD2, A0A022QUF5, A0A022QXI6, A0A022R3W1, A0A022R4E3, A0A022RCY1, A0A022RQW9, A0A022RUE7, A0A022RXZ4, A0A022S4A5, A0A022S5C6
Mixed, incl. X-domain of DnaJ-containing, and MADS MEF2-like: A0A022PR54, A0A022PWS9, A0A022PZR6, A0A022Q9C2, A0A022QB92, A0A022QCZ8, A0A022QE28, A0A022QP56, A0A022R0F6, A0A022RE91, A0A022RY48
Mixed, incl. Regulator of chromosome condensation, RCC1, and Xylem development: A0A022PR54, A0A022PWS9, A0A022QP56, A0A022RE91, A0A022RY48
Mixed, incl. Sigma-70 region 2 , and Cytoophidium: A0A022PXR2, A0A022QBX1, A0A022QD53, A0A022QN61, A0A022QSA6, A0A022QSD2, A0A022QUF5, A0A022QXI6, A0A022R3W1, A0A022R4E3, A0A022RQW9, A0A022RXZ4
Mixed, incl. Lipase-like, and Triose phosphate transport: A0A022PXL8, A0A022PZ60, A0A022Q423, A0A022Q4E9, A0A022QKY7, A0A022QXK6, A0A022RFB9, A0A022RQI4
Mixed, incl. DDE transposase sub-family, and PAN-like domain: A0A022PYZ5, A0A022PZL5, A0A022QA81, A0A022QFN2, A0A022QIS4, A0A022QM69, A0A022QT32, A0A022QW47, A0A022R0K4, A0A022RBE8, A0A022RBF0, A0A022RNY5
Sigma-70 region 2 , and Cytoophidium: A0A022QD53, A0A022QN61, A0A022QSA6, A0A022QSD2, A0A022R4E3, A0A022RXZ4
PAN-like domain, and DDE transposase sub-family: A0A022PYZ5, A0A022PZL5, A0A022QA81, A0A022QT32, A0A022QW47
DDE transposase sub-family, and Transposase-like protein DAYSLEEPER: A0A022QFN2, A0A022QIS4, A0A022QM69, A0A022R0K4, A0A022RBE8, A0A022RBF0
ELMO domain, and AP2 domain: A0A022PP80, A0A022PXC7, A0A022RJD5, A0A022RJH8, A0A022RQS4
Mostly uncharacterized, incl. FY-rich, N-terminal, and rDNA protrusion: A0A022PRY6, A0A022PTL8, A0A022PUY5, A0A022PYY0, A0A022Q017, A0A022Q1I0, A0A022Q279, A0A022Q2Q5, A0A022Q303, A0A022Q4L3, A0A022Q598, A0A022Q6Q2, A0A022Q8S9, A0A022Q8U5, A0A022Q9D8, A0A022QB69, A0A022QC24, A0A022QDL2, A0A022QE32, A0A022QFC2, A0A022QFE4, A0A022QJJ4, A0A022QL02, A0A022QM00, A0A022QMT3, A0A022QNW2, A0A022QPH7, A0A022QUJ3, A0A022QUY1, A0A022QW93, A0A022QWQ1, A0A022QYV0, A0A022QZ47, A0A022R1P5, A0A022R384, A0A022R7J0, A0A022RA42, A0A022RE74, A0A022RGT6, A0A022RKU0, A0A022RMB0, A0A022RNE8, A0A022RS48, A0A022RS83, A0A022RSN0, A0A022RT28, A0A022RVV3, A0A022RX30, A0A022RXY1, A0A022RY78, A0A022RYE4, A0A022RYQ4, A0A022S1R0, A0A022S1R9, A0A022S2C8, A0A022S2Z0
Mostly uncharacterized, incl. Histone acetyltransferase activity, and rDNA protrusion: A0A022PRY6, A0A022PTL8, A0A022PUY5, A0A022Q017, A0A022Q279, A0A022Q2Q5, A0A022Q303, A0A022Q598, A0A022Q6Q2, A0A022Q8S9, A0A022Q8U5, A0A022Q9D8, A0A022QC24, A0A022QDL2, A0A022QE32, A0A022QFC2, A0A022QM00, A0A022QMT3, A0A022QNW2, A0A022QPH7, A0A022QUJ3, A0A022QUY1, A0A022QW93, A0A022QWQ1, A0A022QYV0, A0A022QZ47, A0A022R384, A0A022R7J0, A0A022RA42, A0A022RE74, A0A022RGT6, A0A022RKU0, A0A022RNE8, A0A022RS48, A0A022RS83, A0A022RSN0, A0A022RT28, A0A022RVV3, A0A022RY78, A0A022RYE4, A0A022RYQ4, A0A022S1R0, A0A022S2C8, A0A022S2Z0
Mostly uncharacterized, incl. rDNA protrusion, and Enhancer of polycomb-like: A0A022PRY6, A0A022PTL8, A0A022PUY5, A0A022Q279, A0A022Q2Q5, A0A022Q6Q2, A0A022Q8S9, A0A022Q8U5, A0A022Q9D8, A0A022QDL2, A0A022QE32, A0A022QFC2, A0A022QM00, A0A022QMT3, A0A022QNW2, A0A022QPH7, A0A022QW93, A0A022QWQ1, A0A022QYV0, A0A022R384, A0A022R7J0, A0A022RE74, A0A022RNE8, A0A022RS48, A0A022RS83, A0A022RSN0, A0A022RT28, A0A022RVV3, A0A022RY78, A0A022RYQ4, A0A022S1R0, A0A022S2Z0
Mostly uncharacterized, incl. rDNA protrusion, and Enhancer of polycomb-like: A0A022PRY6, A0A022PTL8, A0A022Q279, A0A022Q2Q5, A0A022Q8S9, A0A022Q8U5, A0A022Q9D8, A0A022QE32, A0A022QMT3, A0A022QPH7, A0A022QW93, A0A022QWQ1, A0A022QYV0, A0A022R384, A0A022RE74, A0A022RNE8, A0A022RS48, A0A022RS83, A0A022RVV3, A0A022RY78, A0A022RYQ4, A0A022S1R0
Mostly uncharacterized, incl. Enhancer of polycomb-like, and rDNA protrusion: A0A022PRY6, A0A022PTL8, A0A022Q279, A0A022Q2Q5, A0A022Q8S9, A0A022Q8U5, A0A022QE32, A0A022QMT3, A0A022QPH7, A0A022QW93, A0A022QWQ1, A0A022QYV0, A0A022RE74, A0A022RS48, A0A022RVV3, A0A022RYQ4
Mixed, incl. Enhancer of polycomb-like, and mRNA cap binding complex: A0A022PRY6, A0A022PTL8, A0A022Q279, A0A022Q2Q5, A0A022Q8U5, A0A022QE32, A0A022QMT3, A0A022QW93, A0A022RE74, A0A022RVV3, A0A022RYQ4
Mixed, incl. Enhancer of polycomb-like, and Tudor-like domain present in plant sequences.: A0A022PRY6, A0A022PTL8, A0A022Q279, A0A022Q8U5, A0A022RE74
Mixed, incl. rDNA protrusion, and SCAR/WAVE family: A0A022Q8S9, A0A022QPH7, A0A022QWQ1, A0A022QYV0, A0A022RS48
Mixed, incl. Histone reader activity, and Nuclear lamina: A0A022PUY5, A0A022Q6Q2, A0A022QDL2, A0A022QFC2, A0A022QM00, A0A022QNW2, A0A022R7J0, A0A022RSN0, A0A022RT28, A0A022S2Z0
Mixed, incl. Extended PHD (ePHD) domain, and ISWI-type complex: A0A022PUY5, A0A022Q6Q2, A0A022R7J0, A0A022RSN0, A0A022RT28
Mixed, incl. methyl-CpG binding, and Memory: A0A022Q017, A0A022Q303, A0A022Q598, A0A022QC24, A0A022QUJ3, A0A022QUY1, A0A022QZ47, A0A022RA42, A0A022RGT6, A0A022RKU0, A0A022RYE4, A0A022S2C8
Mixed, incl. Memory, and Negative regulation of DNA methylation: A0A022Q017, A0A022QUJ3, A0A022QUY1, A0A022RA42, A0A022RGT6, A0A022RKU0, A0A022S2C8
Mixed, incl. Transforming growth factor beta regulator 1, and Domain of unknown function DUF630: A0A022PYY0, A0A022Q1I0, A0A022Q4L3, A0A022QB69, A0A022QJJ4, A0A022R1P5, A0A022RMB0, A0A022RX30, A0A022RXY1, A0A022S1R9
Mixed, incl. Transforming growth factor beta regulator 1, and Chloroplast RNA processing: A0A022Q4L3, A0A022QJJ4, A0A022RMB0, A0A022RX30, A0A022RXY1
Mostly uncharacterized, incl. Mitotic spindle microtubule, and Coiled-coil domain-containing protein SCD2-like: A0A022PVD7, A0A022Q0R7, A0A022Q0V6, A0A022Q1V0, A0A022Q2S8, A0A022Q310, A0A022Q5L3, A0A022Q6I4, A0A022Q884, A0A022QF54, A0A022QI13, A0A022QKA4, A0A022QX32, A0A022R5E2, A0A022R891, A0A022RCB2, A0A022RII2, A0A022RIV4, A0A022RKZ4, A0A022RLH6, A0A022RLW2, A0A022RQF4, A0A022RQU6, A0A022RS62, A0A022RT48, A0A022RY12
Mixed, incl. Coiled-coil domain-containing protein SCD2-like, and Mitotic spindle microtubule: A0A022PVD7, A0A022Q0R7, A0A022Q2S8, A0A022Q5L3, A0A022QI13, A0A022R5E2, A0A022RCB2, A0A022RKZ4, A0A022RLW2, A0A022RS62, A0A022RT48
Mixed, incl. Mitotic spindle microtubule, and Coiled-coil domain-containing protein SCD2-like: A0A022PVD7, A0A022Q2S8, A0A022Q5L3, A0A022QI13, A0A022R5E2, A0A022RT48
Mostly uncharacterized, incl. SCAR/WAVE family, and SET domain: A0A022Q0V6, A0A022Q1V0, A0A022Q6I4, A0A022Q884, A0A022QX32, A0A022R891, A0A022RII2, A0A022RLH6, A0A022RQF4, A0A022RQU6, A0A022RY12
Mixed, incl. GTPase activation, and Tudor-like domain present in plant sequences.: A0A022QX32, A0A022R891, A0A022RII2, A0A022RLH6, A0A022RY12
Mixed, incl. CTP synthase, and Strictosidine synthase: A0A022PSX8, A0A022PYF5, A0A022Q0N4, A0A022Q3U5, A0A022Q966, A0A022QC60, A0A022RCY1, A0A022RUE7, A0A022S4A5, A0A022S5C6
Mixed, incl. Uncharacterized GPI-anchored protein At1g61900-lke, and PXA domain: A0A022Q205, A0A022Q2Q7, A0A022QG39, A0A022QLK4, A0A022RKU4, A0A022RSY6, A0A022S2X9
CTP synthase, and RRF superfamily: A0A022Q3U5, A0A022Q966, A0A022RUE7, A0A022S4A5, A0A022S5C6
Mixed, incl. Floricaula/leafy protein, and Acylglycerol transport: A0A022Q1S4, A0A022QUR5, A0A022R5B8, A0A022RSZ3, A0A022S0N0
Mixed, incl. Protein XRI1, and Domain of unknown function DUF641, plant: A0A022QGT8, A0A022QNC9, A0A022R5R3, A0A022RCR6, A0A022RYT0, A0A022S168
Mixed, incl. Gibberellin biosynthetic process, and Ternary complex factor MIP1, leucine-zipper: A0A022PP97, A0A022PTE9, A0A022PWW7, A0A022PYJ9, A0A022Q0D3, A0A022Q0D8, A0A022Q307, A0A022Q474, A0A022Q605, A0A022QAX1, A0A022QFU7, A0A022QFV2, A0A022QG23, A0A022QH36, A0A022QI24, A0A022QJ03, A0A022QJV2, A0A022QTC8, A0A022QX71, A0A022R0G2, A0A022R1W2, A0A022R6Z9, A0A022R8N4, A0A022R9J0, A0A022RAL7, A0A022RFZ7, A0A022RGL9, A0A022RGY0, A0A022RHY8, A0A022RK86, A0A022RQF5, A0A022RRU1, A0A022RT88, A0A022RT98, A0A022RWN6, A0A022RWY4, A0A022RYQ5, A0A022RZ78, A0A022RZ94, A0A022S089, A0A022S0U0, A0A022S400
Mostly uncharacterized, incl. Ternary complex factor MIP1, leucine-zipper, and CID domain: A0A022PP97, A0A022PTE9, A0A022PWW7, A0A022Q474, A0A022Q605, A0A022QFU7, A0A022QG23, A0A022QH36, A0A022QI24, A0A022QJ03, A0A022QJV2, A0A022QTC8, A0A022QX71, A0A022R0G2, A0A022R1W2, A0A022R6Z9, A0A022R8N4, A0A022R9J0, A0A022RAL7, A0A022RFZ7, A0A022RGL9, A0A022RGY0, A0A022RHY8, A0A022RK86, A0A022RQF5, A0A022RRU1, A0A022RT88, A0A022RWN6, A0A022RWY4, A0A022RYQ5, A0A022RZ78, A0A022RZ94, A0A022S089
Mixed, incl. Ternary complex factor MIP1, leucine-zipper, and CID domain: A0A022Q605, A0A022QG23, A0A022QH36, A0A022QJ03, A0A022QTC8, A0A022R0G2, A0A022R6Z9, A0A022RAL7, A0A022RGL9, A0A022RGY0, A0A022RQF5, A0A022RRU1, A0A022RT88, A0A022RWY4, A0A022RZ94, A0A022S089
